Glutamate metabolism in Enterococcus gallinarum ERR2221362
Subsystem of AGORA2 Enterococcus gallinarum ERR2221362, a genome-scale metabolic model of Enterococcus gallinarum ERR2221362, version 2.01. It holds 6 reactions and 8 genes.

- 2-Oxoglutarate + D-alanine <-> D-Glutamate + Pyruvate in the cytosol. D-alanine transaminase (EC 2.6.1.21), encoded by ERR2221362.contigs.RAST.CDS.2844.
- D-Glutamate <-> L-glutamate in the cytosol. glutamate racemase (EC 5.1.1.3), encoded by ERR2221362.contigs.RAST.CDS.2806.
- ATP + L-glutamate + Ammonium -> ADP + L-glutamine + H+ + phosphate in the cytosol. Glutamine Synthetase (EC 6.3.1.2), encoded by ERR2221362.contigs.RAST.CDS.691.
- 2 L-glutamate + NADP+ <-> 2-Oxoglutarate + L-glutamine + H+ + NADPH in the cytosol. L-Glutamate:NADP+ oxidoreductase (transaminating) (EC 1.4.1.13), encoded by ERR2221362.contigs.RAST.CDS.89 and ERR2221362.contigs.RAST.CDS.90.
- L-glutamate + H2O + NADP+ <-> 2-Oxoglutarate + H+ + NADPH + Ammonium in the cytosol. glutamate dehydrogenase (NADP) (EC 1.4.1.4), encoded by ERR2221362.contigs.RAST.CDS.359.
- L-glutamate + H+ -> 4-Aminobutanoate + CO2 in the cytosol. Glutamate Decarboxylase (EC 4.1.1.15), encoded by ERR2221362.contigs.RAST.CDS.3307 or ERR2221362.contigs.RAST.CDS.1906.

Genes: ERR2221362.contigs.RAST.CDS.2844, ERR2221362.contigs.RAST.CDS.691, ERR2221362.contigs.RAST.CDS.3307, ERR2221362.contigs.RAST.CDS.1906, ERR2221362.contigs.RAST.CDS.359, ERR2221362.contigs.RAST.CDS.89, ERR2221362.contigs.RAST.CDS.90, ERR2221362.contigs.RAST.CDS.2806